Riboflavin biosynthesis in Bacillus swezeyi

Class: Cofactor biosynthesis. Proteins placed by automatic annotation (unreviewed entries).

Sub-pathway: 2-hydroxy-3-oxobutyl phosphate from D-ribulose 5-phosphate
Step 1 of 1: 3,4-dihydroxy-2-butanone-4-phosphate synthase (EC 4.1.99.12); GTP cyclohydrolase II (EC 3.5.4.25). Genes: ribBA (BW143_15510, A0A1R1QFY2)
  D-ribulose 5-phosphate = (2S)-2-hydroxy-3-oxobutyl phosphate + formate + H(+) [RHEA:18457]
  GTP + 4 H2O = 2,5-diamino-6-hydroxy-4-(5-phosphoribosylamino)-pyrimidine + formate + 2 phosphate + 3 H(+) [RHEA:23704]

Sub-pathway: 5-amino-6-(D-ribitylamino)uracil from GTP
Step 2 of 4: diaminohydroxyphosphoribosylaminopyrimidine deaminase (EC 3.5.4.26); 5-amino-6-(5-phosphoribosylamino)uracil reductase (EC 1.1.1.193). Genes: BW143_15520 (A0A1R1QFY3)
  2,5-diamino-6-hydroxy-4-(5-phosphoribosylamino)-pyrimidine + H2O + H(+) = 5-amino-6-(5-phospho-D-ribosylamino)uracil + NH4(+) [RHEA:21868]
  5-amino-6-(5-phospho-D-ribitylamino)uracil + NADP(+) = 5-amino-6-(5-phospho-D-ribosylamino)uracil + NADPH + H(+) [RHEA:17845]

Sub-pathway: riboflavin from 2-hydroxy-3-oxobutyl phosphate and 5-amino-6-(D-ribitylamino)uracil
Step 1 of 2: 6,7-dimethyl-8-ribityllumazine synthase (EC 2.5.1.78). Genes: ribH (BW143_15505, A0A1R1S2T7)
  (2S)-2-hydroxy-3-oxobutyl phosphate + 5-amino-6-(D-ribitylamino)uracil = 6,7-dimethyl-8-(1-D-ribityl)lumazine + phosphate + 2 H2O + H(+) [RHEA:26152]
